A KEGG organism pathway
Organism: Fusarium poae (Eukaryotes > Fungi > Ascomycetes > Sordariomycetes)
Derived from the reference map by orthology, which does not show that the pathway is active here.

## Reactions
- 18-Hydroxyoleate => 9,10-Epoxy-18-hydroxystearate. 18-Hydroxyoleate + Lipid hydroperoxide <=> 9,10-Epoxy-18-hydroxystearate + Alcohol (R09463, EC 1.11.2.3). Catalysed by peroxygenase: FPOAC1_005066, FPOAC1_009829.
- (9Z)-Octadecenoic acid => 9,10-Epoxystearate. (9Z)-Octadecenoic acid + Lipid hydroperoxide <=> 9,10-Epoxystearate + Alcohol (R09462, EC 1.11.2.3). Catalysed by peroxygenase: FPOAC1_005066, FPOAC1_009829.

The pathway described above: Cutin, suberine and wax biosynthesis - Fusarium poae
KEGG pathway fpoa00073
Class: Metabolism > Lipid metabolism
